Transport, extracellular in Sphingobium yanoikuyae ATCC 51230
Subsystem of EMBL GEMs Sphingobium yanoikuyae ATCC 51230, a genome-scale metabolic model of Sphingobium yanoikuyae ATCC 51230. It holds 34 reactions and 20 genes.
The model file names no subsystems; reactions are grouped by the subsystem or pathway that their identifiers have in BiGG, VMH, KEGG or MetaCyc, so a group may be only a fragment of its pathway.

- 4-Aminobutanoate [extracellular space] + H+ [extracellular space] <-> 4-Aminobutanoate [cytosol] + H+ [cytosol]. 4 aminobutyrate reversible transport in via proton symport, no gene assigned.
- Acetaldehyde [extracellular space] <-> Acetaldehyde [cytosol]. Acetaldehyde reversible transport, spontaneous (no gene).
- 2-Oxoglutarate [extracellular space] + H+ [extracellular space] <-> 2-Oxoglutarate [cytosol] + H+ [cytosol]. 2 oxoglutarate reversible transport via symport, encoded by WP_004210891.1.
- L-Alanine [extracellular space] + Sodium [extracellular space] -> L-Alanine [cytosol] + Sodium [cytosol]. Alanine-Sodium symporter, encoded by A6768_RS01830 [WP_004210978_1].
- L-Arginine [extracellular space] + H+ [extracellular space] -> L-Arginine [cytosol] + H+ [cytosol]. L arganine reversible transport via proton symport, encoded by WP_004208966.1 or WP_004212496.1.
- L-Arginine [extracellular space] <-> L-Arginine [cytosol]. ARGtiDF, encoded by WP_004210986.1.
- L-Aspartate [extracellular space] + 2 H+ [extracellular space] -> L-Aspartate [cytosol] + 2 H+ [cytosol]. Aspartate transport via proton symport (2 H), encoded by A6768_RS15890 [WP_004208144_1].
- Benzoate [extracellular space] <-> Benzoate [cytosol]. Benzoate transport (diffusion), spontaneous (no gene).
- Choline [extracellular space] + H+ [extracellular space] <-> Choline [cytosol] + H+ [cytosol]. Choline transport via proton symport, no gene assigned.
- CO2 [extracellular space] <-> CO2 [cytosol]. CO2 transporter via diffusion, spontaneous (no gene).
- Deoxycytidine [extracellular space] + H+ [extracellular space] -> Deoxycytidine [cytosol] + H+ [cytosol]. Deoxycytidine transport in via proton symport, encoded by A6768_RS25150 [WP_004210148_1].
- Ethanolamine [extracellular space] <-> Ethanolamine [cytosol]. Ethanolamine transport via diffusion  extracellular, no gene assigned.
- L-Fucose [extracellular space] + H+ [extracellular space] <-> L-Fucose [cytosol] + H+ [cytosol]. L-fucose transport via proton symport, encoded by WP_004208380.1.
- Fumarate [extracellular space] + 2 H+ [extracellular space] -> Fumarate [cytosol] + 2 H+ [cytosol]. Fumarate transport via proton symport (2 H), encoded by A6768_RS15890 [WP_004208144_1].
- D-Glucose [extracellular space] + H+ [extracellular space] -> D-Glucose [cytosol] + H+ [cytosol]. D-glucose transport in via proton symport, encoded by A6768_RS17800 [WP_004208494_1].
- D-Glyceraldehyde [extracellular space] <-> D-Glyceraldehyde [cytosol]. Glyceraldehyde facilitated diffusion, encoded by WP_047099721.1.
- Glycerol [cytosol] <-> Glycerol [extracellular space]. Glycerol transport via channel, encoded by WP_047099721.1.
- H2O [extracellular space] <-> H2O [cytosol]. H2O transport via diffusion, encoded by WP_004211704.1 (can also be spontaneous).
- Hydrogen sulfide [extracellular space] <-> Hydrogen sulfide [cytosol]. H2St, spontaneous (no gene).
- H+ [extracellular space] + Lactose [extracellular space] <-> H+ [cytosol] + Lactose [cytosol]. Lactose transport via proton symport, no gene assigned.
- L-Lysine [extracellular space] <-> L-Lysine [cytosol]. LYStiDF, encoded by WP_004210986.1.
- 2 H+ [extracellular space] + L-Malate [extracellular space] -> 2 H+ [cytosol] + L-Malate [cytosol]. Malate transport via proton symport (2 H), encoded by A6768_RS15890 [WP_004208144_1].
- Sodium [cytosol] + H+ [extracellular space] -> H+ [cytosol] + Sodium [extracellular space]. Sodium proton antiporter  HNA is 11, encoded by WP_004208738.1 or WP_004212275.1.
- Ammonium [extracellular space] <-> Ammonium [cytosol]. Ammonia reversible transport, encoded by WP_004207837.1 (can also be spontaneous).
- NMN [extracellular space] -> NMN [cytosol]. NMN permease, encoded by WP_004212377.1.
- O2 [extracellular space] <-> O2 [cytosol]. O2 transport  diffusion, spontaneous (no gene).
- Ornithine [extracellular space] <-> Ornithine [cytosol]. Ornithine transport via diffusion, encoded by WP_004210986.1.
- H+ [extracellular space] + Phosphate [extracellular space] <-> H+ [cytosol] + Phosphate [cytosol]. Phosphate reversible transport via symport, encoded by A6768_RS16350 [WP_004208257_1] or WP_080604558.1.
- H+ [extracellular space] + L-Proline [extracellular space] <-> H+ [cytosol] + L-Proline [cytosol]. L proline reversible transport via proton symport, encoded by WP_037490453.1.
- Spermidine [cytosol] + H+ [extracellular space] -> H+ [cytosol] + Spermidine [extracellular space]. Spermidine transport out via proton antiport, encoded by WP_004209855.1.
- 2 H+ [extracellular space] + Succinate [extracellular space] -> 2 H+ [cytosol] + Succinate [cytosol]. Succinate transport via proton symport (2 H), encoded by A6768_RS15890 [WP_004208144_1].
- H+ [extracellular space] + Succinate [extracellular space] <-> H+ [cytosol] + Succinate [cytosol]. Succinate transport via proton symport, encoded by A6768_RS23580 [WP_004209753_1].
- Urea [extracellular space] <-> Urea [cytosol]. Urea transport via facilitate diffusion, encoded by WP_047099721.1.
- H+ [extracellular space] + Uridine [extracellular space] -> H+ [cytosol] + Uridine [cytosol]. Uridine transport in via proton symport, encoded by A6768_RS25150 [WP_004210148_1].